L-homocysteine biosynthesis in Centipeda periodontii DSM 2778

Class: Amino-acid biosynthesis. Proteins placed by automatic annotation (unreviewed entries).

Sub-pathway: L-homocysteine from S-adenosyl-L-homocysteine
Step 1 of 1: adenosylhomocysteinase (EC 3.13.2.1). Genes: ahcY (HMPREF9081_1370, F5RM84)
  S-adenosyl-L-homocysteine + H2O = L-homocysteine + adenosine [RHEA:21708]
